Organism: Nitrosomonas europaea ATCC 19718, genome GCF_000009145.1 (Betaproteobacteria); 2 of 3 orthologous groups of one pathway present.

- SrkA, Homoserine kinase (COG2334; EC 2.7.1.39): ALW85_RS07695 (WP_011112039.1, 316 aa)
  L-homoserine + ATP = O-phospho-L-homoserine + ADP + H(+)
- ThrC, Threonine synthase (COG0498; EC 4.2.3.1): ALW85_RS12355 (WP_011112843.1, 477 aa)
  O-phospho-L-homoserine + H2O = L-threonine + phosphate
Not found in this genome: ThrB (COG0083)

Pathway or system: Threonine biosynthesis.
